Cellular respiration > oxidative phosphorylation > cytochrome c oxidase complex > core components > component COX6a
Magnolia biondii, MapMan bin assignment (PLAZA 5.0)

Identifier: 2.4.5.1.6
Parent bin: Cellular respiration > oxidative phosphorylation > cytochrome c oxidase complex > core components

Genes assigned to this bin (2):
- MBI16_g05028_MAGBIO
- MBI16_g31809_MAGBIO
